Acyl chain remodeling of CL

Organism: Rattus norvegicus
Source: Reactome R-RNO-1482798; GO: cardiolipin acyl-chain remodeling (GO:0035965)

Inferred computationally, by protein orthology, from the curated human pathway; names of forms and residue numbers follow that pathway's proteins.

References, PMID: 14551214, 19075029, 19737925, 15152008, 19416660, 9487141, 19741254

Parent pathway: Glycerophospholipid biosynthesis

Steps in order:

Step 1: MLCL and PC are converted to CL and 1-acyl LPC by TAZ (IM) (Reversible)
Inputs: MLCL + PC
Outputs: 1-acyl LPC + CL
Compartment: mitochondrial inner membrane
Catalysed by: Tafazzin, obsolete O-acyltransferase activity (EC 2.3.1)
Where:
  MLCL = 2-monolysocardiolipin
  PC = 1,2-diacyl-sn-glycero-3-phosphocholine
  1-acyl LPC = 1-O-acyl-sn-glycero-3-phosphocholine(1+)
  CL = cardiolipin
References, PMID: 14551214, 17082194, 19416660
Next: step 3, step 5

Step 2: MLCL and PE are converted to CL and 1-acyl LPE by TAZ (IM) (Reversible)
Inputs: PE + MLCL
Outputs: 1-acyl LPE + CL
Compartment: mitochondrial inner membrane
Catalysed by: Tafazzin, obsolete O-acyltransferase activity (EC 2.3.1)
Where:
  PE = phosphatidylethanolamine zwitterion
  1-acyl LPE = 1-acyl-sn-glycero-3-phosphoethanolamine
References, PMID: 14551214, 17082194, 19416660
Next: step 3, step 5

Step 3: CL and 1-acyl LPE are converted to MLCL and PE by TAZ (IM) (Reversible)
Inputs: 1-acyl LPE + CL
Outputs: PE + MLCL
Compartment: mitochondrial inner membrane
Catalysed by: Tafazzin, 1-acylglycerol-3-phosphate O-acyltransferase activity (EC 2.3.1.51)
References, PMID: 14551214, 17082194, 19416660
Follows, from another pathway: PG and CDP-DAG are converted to CL by CRLS1 (in Synthesis of CL)
Next: step 4, step 6

Step 4: MLCL is acylated to CL by HADH (IM)
Inputs: MLCL [mitochondrial inner membrane] + acyl-CoA [mitochondrial matrix]
Outputs: CL [mitochondrial inner membrane] + CoA [mitochondrial matrix]
Catalysed by: HADH octamer [mitochondrial inner membrane], obsolete O-acyltransferase activity (EC 2.3.1)
Where:
  CoA = coenzyme A(4-)
  HADH octamer = complex of 4 HADHB, 4 HADHA
References, PMID: 19737925
Next: step 3, step 5

Step 5: CL and 1-acyl LPC are converted to MLCL and PC by TAZ (IM) (Reversible)
Inputs: 1-acyl LPC + CL
Outputs: MLCL + PC
Compartment: mitochondrial inner membrane
Catalysed by: Tafazzin, 1-acylglycerophosphocholine O-acyltransferase activity (EC 2.3.1.23)
References, PMID: 14551214, 17082194, 19416660
Follows, from another pathway: PG and CDP-DAG are converted to CL by CRLS1 (in Synthesis of CL)
Next: step 4, step 6

Step 6: MLCL is hydrolyzed to DLCL by PLA2G4A (IM)
Inputs: H2O [mitochondrial matrix] + MLCL [mitochondrial inner membrane]
Outputs: LCFA(-) [mitochondrial inner membrane] + DLCL [mitochondrial inner membrane]
Catalysed by: PLA2G4A:Ca2+ [mitochondrial inner membrane], A2-type glycerophospholipase activity (EC 3.1.1.4)
Where:
  LCFA(-) = long-chain fatty acid anion
  DLCL = 2,2'-dilysocardiolipin(2-)
  PLA2G4A:Ca2+ = complex of 2 Ca2+, Pla2g4a
References, PMID: 8083230, 9487141

Step 7: DLCL is acylated to MLCL by LCLAT1 (ER)
Inputs: DLCL [endoplasmic reticulum membrane] + acyl-CoA [cytosol]
Outputs: CoA-SH [cytosol] + MLCL [endoplasmic reticulum membrane]
Catalysed by: LCLAT1 [endoplasmic reticulum membrane], obsolete O-acyltransferase activity (EC 2.3.1)
Where:
  CoA-SH = coenzyme A(4-)
References, PMID: 19075029
Next: step 8

Step 8: MLCL is acylated to CL by LCLAT1 (ER)
Inputs: MLCL [endoplasmic reticulum membrane] + acyl-CoA [cytosol]
Outputs: CL [endoplasmic reticulum membrane] + CoA-SH [cytosol]
Catalysed by: LCLAT1 [endoplasmic reticulum membrane], obsolete O-acyltransferase activity (EC 2.3.1)
References, PMID: 19075029, 15152008

Genes (5): Hadha, Hadhb, Lclat1, Pla2g4a, Tafazzin